# beta-Lactam resistance - Clostridium pasteurianum DSM 525 = ATCC 6013
KEGG pathway cpat01501
Organism: Clostridium pasteurianum DSM 525 = ATCC 6013 (Prokaryotes > Bacteria > Clostridia > Clostridium)
Genes are placed on KEGG's reference pathway by orthology. The organism may not use every step.
Class: Human Diseases > Drug resistance: antimicrobial

[Interactions and regulation (reference wiring, genes placed by orthology)]
beta-Lactam antibiotics inhibits pbpA1 and CLPA_c23580 [mrdA].
beta-Lactam antibiotics indirectly activates oppA group (oppA, oppB, oppC, oppD, appF, CLPA_c13420 [oppA]).

[Genes]
oppA (CLPA_c10540): oligopeptide-binding protein OppA [K15580]
CLPA_c13420: ABC-type oligopeptide transport system, periplasmic component [K15580]
oppB (CLPA_c10500): oligopeptide transport system permease protein OppB [K15581]
oppC (CLPA_c10510): oligopeptide transport system permease protein OppC [K15582]
oppD (CLPA_c10520): oligopeptide transport ATP-binding protein OppD [K15583]
appF (CLPA_c10530): oligopeptide transport ATP-binding protein AppF [K10823]
pbpA1 (CLPA_c17280): penicillin-binding protein 1A [K05366; EC 2.4.99.28, 3.4.16.4]
CLPA_c23580: penicillin-binding protein 2 [K05515; EC 3.4.16.4]
